MapMan bin: Protein biosynthesis > organelle machinery > plastidial ribosome > large ribosomal subunit proteome > component psRPL6
Species: Ananas comosus
Database: MapMan bin assignment (PLAZA 5.0)
Identifier: 17.7.2.1.6
Parent bin: Protein biosynthesis > organelle machinery > plastidial ribosome > large ribosomal subunit proteome

Genes assigned to this bin (1):
- LOC109723984 (50S ribosomal protein L6, chloroplastic)
